Myo-inositol biosynthesis in Thalictrum thalictroides

Class: Polyol metabolism. Proteins placed by automatic annotation (unreviewed entries).

Sub-pathway: myo-inositol from D-glucose 6-phosphate
Step 1 of 2: inositol-3-phosphate synthase (EC 5.5.1.4). Genes: FRX31_017742 (A0A7J6W5P3)
  D-glucose 6-phosphate = 1D-myo-inositol 3-phosphate [RHEA:10716]
Step 2 of 2: inositol-phosphate phosphatase (EC 3.1.3.25). Genes: FRX31_004127 (A0A7J6X915)
  a myo-inositol phosphate + H2O = myo-inositol + phosphate [RHEA:24056]
